Organism: Zea mays
Source: MapMan bin assignment (MapMan store resource 537)

Component (1):
LOC541979

Component (2):
- LOC103652548 (uncharacterized LOC103652548)
- Zm00001d043928

MapMan bin: Chromatin organisation > DNA methylation > RNA-independent DNA methylation > BRAT1-BRP1 anti-silencing regulator complex
Identifier: 12.5.2.6
Parent bin: Chromatin organisation > DNA methylation > RNA-independent DNA methylation
Child terms with annotated genes: Chromatin organisation > DNA methylation > RNA-independent DNA methylation > BRAT1-BRP1 anti-silencing regulator complex > component BRAT1 (1); Chromatin organisation > DNA methylation > RNA-independent DNA methylation > BRAT1-BRP1 anti-silencing regulator complex > component BRP1 (2)
